glucosinolate biosynthesis from tryptophan

Organism: Zea mays Il14H
Source: MaizeGDB_E2P2_Il14H E2P2 pathway table (computationally predicted pathway/genome database)

Identifier: PWY-601
Synonyms: indolylmethyl glucosinolate biosynthesis
Pathway class: Glucosinolate Biosynthesis
Evidence in the reference record: experimental
References: PMID 12049923, 12464638, 10681464, 10922360, 12970475, 19483696, 20303821

Summary (from the reference record of this pathway):
Glucosinolates are secondary metabolites in the order of Capparales that includes families such as Brassicaceae. Glucosinolates are stored in the vacuole and come into contact with the enzyme myrosinase upon breakage of the cell. Myrosinase de-glucosylates the glucosinolates which causes them to re-arrange into nitriles, isothiocyanates and thiocyanates. The precise product that is formed depends on the glucosinolate and whether an epithiospecifier protein is present. The breakdown products give the typical sharp taste and odor to many of the members of brassicaceae that are used as spices such as raddish and mustard. Arabidopsis has been shown to accumulate at least 23 different glucosinolates; they accumulate in both seeds and leaves. Glucosinolates are grouped into aliphatic, aromatic, and indolic glucosinolates, depending on whether they are derived from methionine, phenylalanine and tyrosine, or tryptophan. For an excellent review, see [PMID 12049923]. Indolylmethyl glucosinolates are found mainly in leaves. The conversion of aldoxime to thiohydroximate in glucosinolate biosynthesis involves the incorporation of reduced sulfur. Cysteine was previously suggested to be the sulfur-donor. Recent evidence indicates, however, glutathione is more likely to be the sulfur-donating molecule [PMID 19483696].

Reaction steps:
1. L-tryptophan + dioxygen + NADPH => N-hydroxy-L-tryptophan + NADP+ + H2O (RXN-12061)
   no enzyme is linked to this step in the database
2. N-hydroxy-L-tryptophan + dioxygen + NADPH + H+ => N,N-dihydroxy-L-tryptophan + NADP+ + H2O (RXN-12062)
   no enzyme is linked to this step in the database
3. H+ + N,N-dihydroxy-L-tryptophan => (E)-indol-3-ylacetaldoxime + CO2 + H2O (RXN-12063; spontaneous)
4. (E)-indol-3-ylacetaldoxime + a reduced [NADPH-hemoprotein reductase] + dioxygen => 1-aci-nitro-2-(1H-indol-3-yl)ethane + an oxidized [NADPH-hemoprotein reductase] + H2O (RXN-11413)
   no enzyme is linked to this step in the database
5. 1-aci-nitro-2-(1H-indol-3-yl)ethane + glutathione => (E)-1-(glutathione-S-yl)-2-(1H-indol-3-yl)-acetohydroximate + H2O (RXN-11421; spontaneous)
6. (E)-1-(glutathione-S-yl)-2-(1H-indol-3-yl)-acetohydroximate + H2O => (E)-1-(glycylcystein-S-yl)-2-(1H-indol-3-yl)-acetohydroximate + L-glutamate (EC 3.4.19; RXN-11429)
   enzyme: enzyme, encoded by Zm00028ab054030, Zm00028ab101700, Zm00028ab212530, Zm00028ab223380
7. (E)-1-(glycylcystein-S-yl)-2-(1H-indol-3-yl)-acetohydroximate + H2O => H+ + (E)-2-(1H-indol-3-yl)-1-thioacetohydroximate + L-seryl-glycine (EC 4.4.1; RXN-11437)
   no enzyme is linked to this step in the database
8. UDP-α-D-glucose + (E)-2-(1H-indol-3-yl)-1-thioacetohydroximate => indolylmethyl-desulfoglucosinolate + UDP (EC 2.4.1.195; RXN-1442)
   no enzyme is linked to this step in the database
9. indolylmethyl-desulfoglucosinolate + 3'-phosphoadenylyl-sulfate => adenosine 3',5'-bisphosphate + H+ + glucobrassicin (EC 2.8.2.24; RXN-1443)
   enzyme: aromatic desulfoglucosinolate sulfotransferase, encoded by Zm00028ab053800, Zm00028ab053810
10. glucobrassicin + dioxygen + NADPH + H+ => 4-hydroxyglucobrassicin + NADP+ + H2O (EC 1.14.13; RXN-2162)
   no enzyme is linked to this step in the database
11. S-adenosyl-L-methionine + 4-hydroxyglucobrassicin => 4-methyoxyglucobrassicin + S-adenosyl-L-homocysteine + H+ (EC 2.1.1; RXN-2163)
   no enzyme is linked to this step in the database
12. glucobrassicin + dioxygen + NADPH + H+ => 1-hydroxy-glucobrassicin + NADP+ + H2O (EC 1.14.13; RXN-18166)
   no enzyme is linked to this step in the database
   follows step 9
13. S-adenosyl-L-methionine + 1-hydroxy-glucobrassicin => neoglucobrassicin + S-adenosyl-L-homocysteine + H+ (EC 2.1.1; RXN-2161)
   no enzyme is linked to this step in the database

Genes (6): Zm00028ab054030, Zm00028ab101700, Zm00028ab212530, Zm00028ab223380, Zm00028ab053800, Zm00028ab053810
